One subsystem of AGORA2 Aggregatibacter aphrophilus F0387, a genome-scale metabolic model of Aggregatibacter aphrophilus F0387, version 2.01: 4 reactions and 6 genes.

reaction | equation | compartment | EC | gene rule | PMID
O-Acylcarnitine acylhydrolase | Water + O-Acylcarnitine <-> R total + L-Carnitine + proton | cytosol | - | WP_005702522.1 | -
Acetyl Coenzyme A Acp Transacylase | acyl carrier protein + Acetyl-CoA <-> Acetyl-ACP + Coenzyme A | cytosol | 2.3.1.38 | HMPREF9335_RS06030 and unknown gene | -
Malonyl Coenzyme A-Acp Transacylase | acyl carrier protein + Malonyl-CoA <-> Coenzyme A + Malonyl-[acyl-carrier protein] | cytosol | 2.3.1.85 | WP_005701312.1 or HMPREF9335_RS06035 | -
Palmitoyl-CoA:retinol O-acyltransferase | O2 + Palmitoyl-CoA (n-C16:0CoA) + All-trans-Retinol -> Retinyl Palmitate + Coenzyme A + Water | cytosol | - | WP_005700658.1 or HMPREF9335_RS08575 | -

Genes: WP_005702522.1, HMPREF9335_RS06030, WP_005701312.1, HMPREF9335_RS06035, WP_005700658.1, HMPREF9335_RS08575

Subsystem: Fatty acid oxidation